Organism: Erwinia billingiae Eb661. Proteins placed by automatic annotation (unreviewed entries).

Member: chorismate lyase (EC 4.1.3.40). Genes: ubiC (EbC_03040, D8MLV1)
  chorismate = 4-hydroxybenzoate + pyruvate [RHEA:16505]
Member: 4-hydroxybenzoate polyprenyltransferase (EC 2.5.1.39). Genes: ubiA (EbC_03050, D8MLV2)
  all-trans-octaprenyl diphosphate + 4-hydroxybenzoate = 4-hydroxy-3-(all-trans-octaprenyl)benzoate + diphosphate [RHEA:27782]
Member: 2-methoxy-6-polyprenyl-1,4-benzoquinol methylase (EC 2.1.1.201); demethylmenaquinone methyltransferase (EC 2.1.1.163). Genes: ubiE (EbC_02330, D8MKV8)
  a 2-methoxy-6-(all-trans-polyprenyl)benzene-1,4-diol + S-adenosyl-L-methionine = a 5-methoxy-2-methyl-3-(all-trans-polyprenyl)benzene-1,4-diol + S-adenosyl-L-homocysteine + H(+) [RHEA:28286]
  a 2-demethylmenaquinol + S-adenosyl-L-methionine = a menaquinol + S-adenosyl-L-homocysteine + H(+) [RHEA:42640]
Member: 4-hydroxy-3-polyprenylbenzoate decarboxylase (EC 4.1.1.98). Genes: ubiD (EbC_02410, D8MKW6)
  a 4-hydroxy-3-(all-trans-polyprenyl)benzoate + H(+) = a 2-(all-trans-polyprenyl)phenol + CO2 [RHEA:41680]
Member: 3-demethylubiquinol 3-O-methyltransferase (EC 2.1.1.64); 2-polyprenyl-6-hydroxyphenol methylase (EC 2.1.1.222). Genes: ubiG (EbC_30410, D8MUR5)
  a 3-demethylubiquinol + S-adenosyl-L-methionine = a ubiquinol + S-adenosyl-L-homocysteine + H(+) [RHEA:44380]
  a 3-(all-trans-polyprenyl)benzene-1,2-diol + S-adenosyl-L-methionine = a 2-methoxy-6-(all-trans-polyprenyl)phenol + S-adenosyl-L-homocysteine + H(+) [RHEA:31411]
Other members. Genes: yigP (EbC_02340, D8MKV9), ubiB (EbC_02350, D8MKW0), ubiF (EbC_12650, D8MPN9), visC (EbC_36430, D8MWG7), visB (EbC_36440, D8MWG8), ubiK (EbC_38680, D8MX42), ubiT (EbC_39920, D8MXG6), ubiU (EbC_39930, D8MXG7), ubiV (EbC_39940, D8MXG8)

Pathway: ubiquinone biosynthesis (cofactor biosynthesis) in Erwinia billingiae Eb661.
